MapMan bin: Chromatin organisation > post-translational histone modification > histone lysine methylation > class-I histone methyltransferase activities > PRC2 histone methylation complex > associated protein factors > histone H3 demethylase (ICU11/CP)
Species: Brassica rapa
Database: MapMan bin assignment (PLAZA 5.0)
Identifier: 12.3.3.2.1.2.7
Parent bin: Chromatin organisation > post-translational histone modification > histone lysine methylation > class-I histone methyltransferase activities > PRC2 histone methylation complex > associated protein factors

Genes assigned to this bin (4):
- BraA03t13215Z
- BraA05t21988Z
- BraA08t34770Z
- BraA09t39667Z
